Inositol phosphate metabolism in Streptococcus cristatus ATCC 51100
Subsystem of AGORA2 Streptococcus cristatus ATCC 51100, a genome-scale metabolic model of Streptococcus cristatus ATCC 51100, version 2.01. It holds 3 reactions and 1 gene.

- H2O + 1D-myo-inositol 1-phosphate(2-) => myo-inositol + phosphate in the cytosol. Myo-Inositol 1-Phosphatase (EC 3.1.3.25), encoded by g.3631.peg.680.
- H2O + 1D-myo-inositol 3-phosphate(2-) => myo-inositol + phosphate in the cytosol. Myo-Inositol 3-Phosphatase (EC 3.1.3.25), encoded by g.3631.peg.680.
- H2O + 1D-myo-inositol 4-phosphate(2-) => myo-inositol + phosphate in the cytosol. Myo-Inositol 4-Phosphatase (EC 3.1.3.25), encoded by g.3631.peg.680.